L-threonine degradation via oxydo-reductase pathway in Noviherbaspirillum autotrophicum

Class: Amino-acid degradation. Proteins placed by automatic annotation (unreviewed entries).

Sub-pathway: glycine from L-threonine
Step 2 of 2: glycine C-acetyltransferase (EC 2.3.1.29). Genes: kbl (TSA66_07780, A0A0C1YJQ3)
  glycine + acetyl-CoA = (2S)-2-amino-3-oxobutanoate + CoA [RHEA:20736]
